XMP biosynthesis via de novo pathway in Micromonospora matsumotoense

Class: Purine metabolism. Proteins placed by automatic annotation (unreviewed entries).

Sub-pathway: XMP from IMP
Step 1 of 1: IMP dehydrogenase (EC 1.1.1.205). Genes: guaB (GA0070216_103275, A0A1C4WEQ2)
  IMP + NAD(+) + H2O = XMP + NADH + H(+) [RHEA:11708]
